A KEGG organism pathway
Organism: Candidatus Hydrogenisulfobacillus filiaventi (Prokaryotes > Bacteria > Clostridia > Hydrogenisulfobacillus)
Genes are placed on KEGG's reference pathway by orthology. The organism may not use every step.

Reactions
  D-Glucose 1-phosphate => dTDP-glucose. dTTP + D-Glucose 1-phosphate <=> Diphosphate + dTDP-glucose (R02328, EC 2.7.7.24). Catalysed by glucose-1-phosphate thymidylyltransferase: oleS (R50_0203).
  dTDP-glucose => dTDP-4-oxo-6-deoxy-D-glucose. dTDP-glucose <=> dTDP-4-oxo-6-deoxy-D-glucose + H2O (R06513, EC 4.2.1.46). Catalysed by dTDP-glucose 4,6-dehydratase: spsJ (R50_0201), R50_0334.

This pathway is Acarbose and validamycin biosynthesis - Candidatus Hydrogenisulfobacillus filiaventi.
KEGG pathway hfv00525
Class: Metabolism > Biosynthesis of other secondary metabolites
